A KEGG organism pathway
Organism: Cystobacter fuscus (Prokaryotes > Bacteria > Myxococcota > Cystobacter)
Genes are placed on KEGG's reference pathway by orthology. The organism may not use every step.

Reaction sequence 1
1. L-Aspartate => 4-Phospho-L-aspartate. ATP + L-Aspartate <=> ADP + 4-Phospho-L-aspartate (R00480, EC 2.7.2.4). Catalysed by aspartate kinase: CYFUS_003161, CYFUS_004307, CYFUS_006411, CYFUS_006640, CYFUS_007182; bifunctional aspartokinase / homoserine dehydrogenase 1: CYFUS_004584.
2. 4-Phospho-L-aspartate => L-Aspartate 4-semialdehyde. L-Aspartate 4-semialdehyde + Orthophosphate + NADP+ <=> 4-Phospho-L-aspartate + NADPH + H+ (R02291, EC 1.2.1.11). Catalysed by aspartate-semialdehyde dehydrogenase: CYFUS_002842, CYFUS_003160, CYFUS_006313.
3. L-Aspartate 4-semialdehyde => (2S,4S)-4-Hydroxy-2,3,4,5-tetrahydrodipicolinate. L-Aspartate 4-semialdehyde + Pyruvate <=> (2S,4S)-4-Hydroxy-2,3,4,5-tetrahydrodipicolinate + H2O (R10147, EC 4.3.3.7). Catalysed by 4-hydroxy-tetrahydrodipicolinate synthase: CYFUS_006704, CYFUS_008254.
4. (2S,4S)-4-Hydroxy-2,3,4,5-tetrahydrodipicolinate => 2,3,4,5-Tetrahydrodipicolinate. 2,3,4,5-Tetrahydrodipicolinate + NAD+ + H2O <=> (2S,4S)-4-Hydroxy-2,3,4,5-tetrahydrodipicolinate + NADH + H+ (R04198, EC 1.17.1.8). Catalysed by 4-hydroxy-tetrahydrodipicolinate reductase: CYFUS_008253. Alternatively: 2,3,4,5-Tetrahydrodipicolinate + NADP+ + H2O <=> (2S,4S)-4-Hydroxy-2,3,4,5-tetrahydrodipicolinate + NADPH + H+ (R04199, EC 1.17.1.8). Catalysed by 4-hydroxy-tetrahydrodipicolinate reductase: CYFUS_008253.
5. 2,3,4,5-Tetrahydrodipicolinate => N-Succinyl-2-L-amino-6-oxoheptanedioate. Succinyl-CoA + 2,3,4,5-Tetrahydrodipicolinate + H2O <=> CoA + N-Succinyl-2-L-amino-6-oxoheptanedioate (R04365, EC 2.3.1.117). Catalysed by 2,3,4,5-tetrahydropyridine-2,6-dicarboxylate N-succinyltransferase: CYFUS_009366.
6. N-Succinyl-2-L-amino-6-oxoheptanedioate <=> N-Succinyl-LL-2,6-diaminoheptanedioate. N-Succinyl-LL-2,6-diaminoheptanedioate + 2-Oxoglutarate <=> N-Succinyl-2-L-amino-6-oxoheptanedioate + L-Glutamate (R04475, EC 2.6.1.17). Catalysed by acetylornithine/N-succinyldiaminopimelate aminotransferase: CYFUS_006442; N-succinyldiaminopimelate aminotransferase: CYFUS_005136.
7. N-Succinyl-LL-2,6-diaminoheptanedioate => LL-2,6-Diaminoheptanedioate. N-Succinyl-LL-2,6-diaminoheptanedioate + H2O <=> Succinate + LL-2,6-Diaminoheptanedioate (R02734, EC 3.5.1.18). Catalysed by succinyl-diaminopimelate desuccinylase: CYFUS_009364.
8. LL-2,6-Diaminoheptanedioate <=> meso-2,6-Diaminoheptanedioate (R02735, EC 5.1.1.7). Catalysed by diaminopimelate epimerase: CYFUS_006884.
9. meso-2,6-Diaminoheptanedioate => L-Lysine. meso-2,6-Diaminoheptanedioate <=> L-Lysine + CO2 (R00451, EC 4.1.1.20). Catalysed by diaminopimelate decarboxylase: CYFUS_008255.

Further reactions
- 2-Oxoadipate <=> L-2-Aminoadipate. L-2-Aminoadipate + 2-Oxoglutarate <=> 2-Oxoadipate + L-Glutamate (R01939, EC 2.6.1.39). Catalysed by 2-aminoadipate transaminase: CYFUS_001120.
- 2,3,4,5-Tetrahydrodipicolinate <=> LL-2,6-Diaminoheptanedioate. LL-2,6-Diaminoheptanedioate + 2-Oxoglutarate <=> 2,3,4,5-Tetrahydrodipicolinate + L-Glutamate + H2O (R07613, EC 2.6.1.83). Catalysed by LL-diaminopimelate aminotransferase: CYFUS_006148.
- LysW-gamma-L-alpha-aminoadipyl 6-phosphate => LysW-gamma-L-alpha-aminoadipate 6-semialdehyde. LysW-gamma-L-alpha-aminoadipyl 6-phosphate + NADPH + H+ <=> LysW-gamma-L-alpha-aminoadipate 6-semialdehyde + NADP+ + Orthophosphate (R09777, EC 1.2.1.103). Catalysed by [amino group carrier protein]-6-phospho-L-2-aminoadipate/5-phospho-L-glutamate reductase: CYFUS_008834.
- meso-2,6-Diaminoheptanedioate => UDP-N-acetylmuramoyl-L-alanyl-gamma-D-glutamyl-meso-2,6-diaminopimelate. ATP + UDP-N-acetylmuramoyl-L-alanyl-D-glutamate + meso-2,6-Diaminoheptanedioate <=> ADP + Orthophosphate + UDP-N-acetylmuramoyl-L-alanyl-gamma-D-glutamyl-meso-2,6-diaminopimelate (R02788, EC 6.3.2.13). Catalysed by UDP-N-acetylmuramoyl-L-alanyl-D-glutamate--2,6-diaminopimelate ligase: CYFUS_007835.
- UDP-N-acetylmuramoyl-L-alanyl-gamma-D-glutamyl-meso-2,6-diaminopimelate => UDP-N-acetylmuramoyl-L-alanyl-D-glutamyl-6-carboxy-L-lysyl-D-alanyl-D-alanine. ATP + UDP-N-acetylmuramoyl-L-alanyl-gamma-D-glutamyl-meso-2,6-diaminopimelate + D-Alanyl-D-alanine <=> ADP + Orthophosphate + UDP-N-acetylmuramoyl-L-alanyl-D-glutamyl-6-carboxy-L-lysyl-D-alanyl-D-alanine (R04617, EC 6.3.2.10). Catalysed by UDP-N-acetylmuramoyl-tripeptide--D-alanyl-D-alanine ligase: CYFUS_007834.
- L-Homoserine <=> L-Aspartate 4-semialdehyde. L-Homoserine + NAD+ <=> L-Aspartate 4-semialdehyde + NADH + H+ (R01773, EC 1.1.1.3). Catalysed by homoserine dehydrogenase: CYFUS_003837; bifunctional aspartokinase / homoserine dehydrogenase 1: CYFUS_004584.
- L-Homoserine <=> L-Aspartate 4-semialdehyde. L-Homoserine + NADP+ <=> L-Aspartate 4-semialdehyde + NADPH + H+ (R01775, EC 1.1.1.3). Catalysed by homoserine dehydrogenase: CYFUS_003837; bifunctional aspartokinase / homoserine dehydrogenase 1: CYFUS_004584.

Name of this pathway: Lysine biosynthesis - Cystobacter fuscus
KEGG pathway cfus00300
Class: Metabolism > Amino acid metabolism

Modules complete in this genome
- Lysine biosynthesis, DAP aminotransferase pathway, aspartate => lysine (M00527)
- Lysine biosynthesis, succinyl-DAP pathway, aspartate => lysine (M00016)
